One subsystem of EMBL GEMs Desulfobacter curvatus DSM 3379, a genome-scale metabolic model of Desulfobacter curvatus DSM 3379: 3 reactions and 5 genes.
The model file names no subsystems; reactions are grouped by the subsystem or pathway that their identifiers have in BiGG, VMH, KEGG or MetaCyc, so a group may be only a fragment of its pathway.

reaction | equation | compartment | EC | gene rule | PMID
Acyl-CoA dehydrogenase (butanoyl-CoA) | Crotonoyl-CoA + H+ + Nicotinamide adenine dinucleotide - reduced => Butanoyl-CoA + Nicotinamide adenine dinucleotide | cytosol | 1.3.99.2 | WP_020587635.1 or WP_020588324.1 | -
Acyl-CoA dehydrogenase (hexanoyl-CoA) | H+ + Trans-Hex-2-enoyl-CoA + Nicotinamide adenine dinucleotide - reduced => Hexanoyl-CoA (n-C6:0CoA) + Nicotinamide adenine dinucleotide | cytosol | 1.3.1.44 | WP_020587635.1 or WP_020588324.1 | -
Fatty acid  CoA ligase  tetradecanoate | ATP + Coenzyme A + Tetradecanoate (n-C14:0) => AMP + Diphosphate + Tetradecanoyl-CoA (n-C14:0CoA) | cytosol | - | WP_020587885.1 or WP_020589383.1 or WP_020590176.1 | -

Subsystem: Fatty Acid Degradation